Organism: Citrus clementina
Source: MapMan bin assignment (PLAZA 5.0)

Genes assigned to this bin (3):
- LOC18049302 (selenocysteine methyltransferase)
- LOC18043706 (homocysteine S-methyltransferase 1)
- LOC18032274 (homocysteine S-methyltransferase 3)

MapMan bin: Amino acid metabolism > biosynthesis > aspartate family > aspartate-derived amino acids > methionine > S-methylmethionine cycle > homocysteine S-methyltransferase
Identifier: 4.1.2.2.6.3.1
Parent bin: Amino acid metabolism > biosynthesis > aspartate family > aspartate-derived amino acids > methionine > S-methylmethionine cycle
